Pathway: Inositol phosphate metabolism - Palaeococcus pacificus
KEGG pathway ppac00562
Organism: Palaeococcus pacificus (Prokaryotes > Archaea > Methanobacteriota > Palaeococcus)
The steps and any description are KEGG's general ones. This genome's genes are matched to them by orthology.
Class: Metabolism > Carbohydrate metabolism

[Reactions]
1D-myo-Inositol 3-phosphate => myo-Inositol. 1D-myo-Inositol 3-phosphate + H2O <=> myo-Inositol + Orthophosphate (R01187, EC 3.1.3.25). Catalysed by myo-inositol-1(or 4)-monophosphatase: PAP_05340.
Inositol 1-phosphate => myo-Inositol. Inositol 1-phosphate + H2O <=> myo-Inositol + Orthophosphate (R01185, EC 3.1.3.25). Catalysed by myo-inositol-1(or 4)-monophosphatase: PAP_05340.
Glycerone phosphate => D-Glyceraldehyde 3-phosphate. D-Glyceraldehyde 3-phosphate <=> Glycerone phosphate (R01015, EC 5.3.1.1). Catalysed by triosephosphate isomerase (TIM): PAP_09970.
1D-myo-Inositol 3-phosphate => CDP-1L-myo-inositol. CTP + 1D-myo-Inositol 3-phosphate <=> Diphosphate + CDP-1L-myo-inositol (R09669, EC 2.7.7.74). Catalysed by 1L-myo-inositol 1-phosphate cytidylyltransferase / CDP-L-myo-inositol myo-inositolphosphotransferase: PAP_05835.
CDP-1L-myo-inositol + 1D-myo-Inositol 3-phosphate => Bis(1L-myo-inositol)-3,1'-phosphate 1-phosphate. CDP-1L-myo-inositol + 1D-myo-Inositol 3-phosphate <=> CMP + Bis(1L-myo-inositol)-3,1'-phosphate 1-phosphate (R09670, EC 2.7.8.34). Catalysed by 1L-myo-inositol 1-phosphate cytidylyltransferase / CDP-L-myo-inositol myo-inositolphosphotransferase: PAP_05835.
myo-Inositol 4-phosphate => myo-Inositol. myo-Inositol 4-phosphate + H2O <=> myo-Inositol + Orthophosphate (R01186, EC 3.1.3.25). Catalysed by myo-inositol-1(or 4)-monophosphatase: PAP_05340.
D-Glucose 6-phosphate <=> 1D-myo-Inositol 3-phosphate (R07324, EC 5.5.1.4). Catalysed by myo-inositol-1-phosphate synthase: PAP_05840.
